EMBL GEMs Aliagarivorans marinus DSM 23064: Reactions with no subsystem
Organism: Aliagarivorans marinus DSM 23064
21 reactions and 22 genes.

- Acetaldehyde + H+ + Nicotinamide adenine dinucleotide phosphate - reduced => Ethanol + Nicotinamide adenine dinucleotide phosphate in the cytosol. Alcohol dehydrogenase (ethanol, NADP) (EC 1.1.1.71), encoded by WP_026973262.1.
- Nicotinamide adenine dinucleotide phosphate + Butanol => Butanal + H+ + Nicotinamide adenine dinucleotide phosphate - reduced in the cytosol. Alcohol dehydrogenase (butanol) NADP depnedent (EC 1.1.1, 1.1.1.-, 1.1.1.1), encoded by WP_026971443.1.
- Arsenate + Reduced thioredoxin => Arsenite + H2O + Oxidized thioredoxin in the cytosol. Arsenate reductase (thioredoxin) (EC 1.20.4.4), encoded by WP_051333687.1.
- H+ + Nicotinamide adenine dinucleotide phosphate - reduced + Flavodoxin (oxidized) - obsolete => Nicotinamide adenine dinucleotide phosphate + Flavodoxin (reduced) - obsolete in the cytosol. Flavodoxin reductase (NADPH) (EC 1.19.1.1, 1.19.1.), encoded by (WP_026959133.1 and WP_026971693.1) or (WP_026959133.1 and WP_026972445.1) or (WP_026959274.1 and WP_051333639.1) or (WP_026972902.1 and WP_051333639.1).
- Glutaredoxin (oxidized) + 2 Reduced glutathione => Glutaredoxin (reduced) + Oxidized glutathione in the cytosol. Glutaredoxin reductase (EC 1.8.4.2), encoded by WP_026957534.1 or WP_026960172.1 or WP_026971230.1.
- 2 Reduced glutathione + S-Sulfo-L-cysteine <=> L-Cysteine + Oxidized glutathione + H+ + Sulfite in the cytosol. SCYSSL, no gene assigned.
- 0.000215957 10-Formyltetrahydrofolate + 0.497466 L-Alanine + 0.000215957 S-Adenosyl-L-methionine + 0.286451 L-Arginine + 0.233442 L-Asparagine + 0.233442 L-Aspartate + 52.4155 ATP + 0.00504062 Calcium + 0.00504062 Chloride + 0.000557809 Coenzyme A + 9.68419e-05 Co2+ + 0.129292 CTP + 0.000686609 Cu2+ + 0.0886878 L-Cysteine + 0.0253397 DATP + 0.0261638 DCTP + 0.0261638 DGTP + 0.0253397 DTTP + 0.000215957 Flavin adenine dinucleotide oxidized + 0.00650293 Fe2+ + 0.00756142 Fe3+ + 0.254849 L-Glutamine + 0.254849 L-Glutamate + 0.59329 Glycine + 0.208303 GTP + 47.0666 H2O + 0.0917461 L-Histidine + 0.281354 L-Isoleucine + 0.189029 Potassium + 0.436303 L-Leucine + 0.332324 L-Lysine + 0.148832 L-Methionine + 0.00840103 Magnesium + 0.000215957 5,10-Methylenetetrahydrofolate + 0.000669178 Mn2+ + 9.68419e-05 Menaquinol 8 + 0.00177318 Nicotinamide adenine dinucleotide + 0.000432883 Nicotinamide adenine dinucleotide phosphate + 0.179414 L-Phenylalanine + 0.214074 L-Proline + 0.000215957 Pyridoxal 5'-phosphate + 0.000215957 Riboflavin + 0.208977 L-Serine + 0.004201 Sulfate + 0.000215957 5,6,7,8-Tetrahydrofolate + 0.000215957 Thiamine diphosphate + 0.245675 L-Threonine + 0.0550478 L-Tryptophan + 0.133541 L-Tyrosine + 0.0968419 Undecaprenyl-diphospho-N-acetylmuramoyl-(N-acetylglucosamine)-L-ala-D-glu-meso-2,6-diaminopimeloyl-D-ala-D-ala + 0.139553 UTP + 0.409798 L-Valine + 0.000330231 Zinc => 52.2462 ADP + 52.2462 H+ + 52.242 Phosphate + 0.749462 Diphosphate in the cytosol. Biomass reaction, no gene assigned.
- (S)-2-Acetolactate + H+ + Nicotinamide adenine dinucleotide phosphate - reduced => (R)-2,3-Dihydroxy-3-methylbutanoate + Nicotinamide adenine dinucleotide phosphate in the cytosol. Acetohydroxy acid isomeroreductase (EC 1.1.1.86), encoded by WP_026971092.1.
- 3-Oxohexanoyl-CoA + Coenzyme A => Acetyl-CoA + Butanoyl-CoA in the cytosol. 3-ketoacyl-CoA thiolase (EC 2.3.1.9), encoded by WP_026971786.1 or WP_026972781.1.
- Coenzyme A + Pyruvate + Ferredoxin (oxidized form 4:2) <=> Acetyl-CoA + CO2 + H+ + Ferredoxin (reduced form 4:2) in the cytosol. Pyruvate synthase, encoded by WP_084429128.1.
- H+ + Nicotinamide adenine dinucleotide - reduced + 2 Nicotinamide adenine dinucleotide phosphate + Ferredoxin (reduced form 4:2) => Nicotinamide adenine dinucleotide + 2 Nicotinamide adenine dinucleotide phosphate - reduced + Ferredoxin (oxidized form 4:2) in the cytosol. Ferredoxin : nadp reductase, encoded by WP_026971580.1.
- 2 S-Adenosyl-L-methionine + Coproporphyrinogen III + 2 Nicotinamide adenine dinucleotide phosphate - reduced + 2 Ferredoxin (oxidized form 4:2) => 2 CO2 + 2 5'-Deoxyadenosine + 2 H+ + 2 L-Methionine + 2 Nicotinamide adenine dinucleotide phosphate + Protoporphyrinogen IX + 2 Ferredoxin (reduced form 4:2) in the cytosol. Oxygen Independent coproporphyrinogen-III oxidase, encoded by WP_026971020.1.
- 3-Oxooctanoyl-CoA + Coenzyme A => Acetyl-CoA + Hexanoyl-CoA (n-C6:0CoA) in the cytosol. 3-ketoacyl-CoA thiolase (EC 2.3.1.9), encoded by WP_026971786.1 or WP_026972781.1.
- 3-Oxodecanoyl-CoA + Coenzyme A => Acetyl-CoA + Octanoyl-CoA (n-C8:0CoA) in the cytosol. 3-ketoacyl-CoA thiolase (EC 2.3.1.9), encoded by WP_026971786.1 or WP_026972781.1.
- 3-Oxododecanoyl-CoA + Coenzyme A => Acetyl-CoA + Decanoyl-CoA (n-C10:0CoA) in the cytosol. 3-ketoacyl-CoA thiolase (EC 2.3.1.9), encoded by WP_026971786.1 or WP_026972781.1.
- 3-Oxotetradecanoyl-CoA + Coenzyme A => Acetyl-CoA + Dodecanoyl-CoA (n-C12:0CoA) in the cytosol. 3-ketoacyl-CoA thiolase (EC 2.3.1.9), encoded by WP_026971786.1 or WP_026972781.1.
- 3-Oxohexadecanoyl-CoA + Coenzyme A => Acetyl-CoA + Tetradecanoyl-CoA (n-C14:0CoA) in the cytosol. 3-ketoacyl-CoA thiolase (EC 2.3.1.9), encoded by WP_026971786.1 or WP_026972781.1.
- D-Glucose 6-phosphate + H2O => D-Glucose + Phosphate in the cytosol. PPGKr (EC 3.1.3.9), encoded by WP_026972251.1.
- H2O + Phosphonate => H2 + Phosphate in the periplasm. Phosphonate hydrogenase (periplasm), encoded by WP_051333632.1.
- L-Glutamate + N-Succinyl-2-L-amino-6-oxoheptanedioate => 2-Oxoglutarate + N-Succinyl-LL-2,6-diaminoheptanedioate in the cytosol. Succinyldiaminopimelate transaminase (EC 2.6.1.17), encoded by WP_026972216.1.
- D-Fructose => D-Glucose in the cytosol. Xylose isomerase (EC 5.3.1.5), encoded by WP_026971877.1.

Genes: WP_026973262.1, WP_026971443.1, WP_051333687.1, WP_026971020.1, WP_026959133.1, WP_026971693.1, WP_026972445.1, WP_026959274.1, WP_051333639.1, WP_026972902.1, WP_026971580.1, WP_026957534.1, WP_026960172.1, WP_026971230.1, WP_026971092.1, WP_026971786.1, WP_026972781.1, WP_084429128.1, WP_026972251.1, WP_051333632.1, WP_026972216.1, WP_026971877.1